MapMan bin: Cell division > plastid division > contractile complex > FtsZ prokaryotic-tubulin filaments
Species: Beta vulgaris subsp. vulgaris
Database: MapMan bin assignment (MapMan store resource 534)
Identifier: 13.5.1.1
Parent bin: Cell division > plastid division > contractile complex
Child terms with annotated genes: Cell division > plastid division > contractile complex > FtsZ prokaryotic-tubulin filaments > component FtsZ1 (1); Cell division > plastid division > contractile complex > FtsZ prokaryotic-tubulin filaments > component FtsZ2 (1)

Cell division > plastid division > contractile complex > FtsZ prokaryotic-tubulin filaments > component FtsZ1 (1):
- bv4_089330_fnur

Cell division > plastid division > contractile complex > FtsZ prokaryotic-tubulin filaments > component FtsZ2 (1):
bv7_159540_mdin
